L-proline degradation into L-glutamate in Paenibacillus agilis

Class: Amino-acid degradation. Proteins placed by automatic annotation (unreviewed entries).

Sub-pathway: L-glutamate from L-proline
Step 1 of 2: proline dehydrogenase (EC 1.5.5.2). Genes: FPZ44_25410 (A0A559IC69), FPZ44_02250 (A0A559IWH5)
  L-proline + a quinone = (S)-1-pyrroline-5-carboxylate + a quinol + H(+) [RHEA:23784]
